One subsystem of AGORA2 Streptomyces massiliensis AP10, a genome-scale metabolic model of Streptomyces massiliensis AP10, version 2.01: 10 reactions and 9 genes.

- apoprotein + CoA => acyl carrier protein + H+ + adenosine 3,5-bismonophosphate(4-) in the cytosol. acyl-carrier protein synthase (EC 2.7.8.7), encoded by Streptomyces_massiliensis_AP10.RAST.CDS.4693.
- 3-methyl-2-oxobutanoate + H2O + 5,10-Methylenetetrahydrofolate => 2-Dehydropantoate + 5,6,7,8-Tetrahydrofolate in the cytosol. 3-methyl-2-oxobutanoate hydroxymethyltransferase (EC 2.1.2.11), encoded by Streptomyces_massiliensis_AP10.RAST.CDS.5401.
- 2-Dehydropantoate + H+ + NADPH <=> NADP+ + (R)-Pantoate in the cytosol. 2 dehydropantoate 2 reductase (EC 1.1.1.169), encoded by Streptomyces_massiliensis_AP10.RAST.CDS.455.
- beta-alanine + ATP + (R)-Pantoate => AMP + H+ + (R)-Pantothenate + Diphosphate in the cytosol. pantothenate synthase (EC 6.3.2.1), no gene assigned.
- ATP + (R)-Pantothenate => D-4-Phosphopantothenate + ADP + H+ in the cytosol. Pantothenate Kinase (EC 2.7.1.33), encoded by Streptomyces_massiliensis_AP10.RAST.CDS.3025 or (Streptomyces_massiliensis_AP10.RAST.CDS.4691 or Streptomyces_massiliensis_AP10.RAST.CDS.6337).
- D-4-Phosphopantothenate + ATP + L-cysteine => N-((R)-4-Phosphopantothenoyl)-L-cysteine + AMP + H+ + Diphosphate in the cytosol. Phosphopantothenate-Cysteine Ligase (EC 6.3.2.-, 6.3.2.5), encoded by Streptomyces_massiliensis_AP10.RAST.CDS.5015.
- N-((R)-4-Phosphopantothenoyl)-L-cysteine + H+ => CO2 + Pantetheine 4-phosphate in the cytosol. Phosphopantothenoylcysteine Decarboxylase (EC 4.1.1.36), encoded by Streptomyces_massiliensis_AP10.RAST.CDS.5015 and Streptomyces_massiliensis_AP10.RAST.CDS.5015.
- ATP + H+ + Pantetheine 4-phosphate => Dephospho-CoA + Diphosphate in the cytosol. Phosphopantetheine Adenylyltransferase (Ec 2.7.7.3), encoded by Streptomyces_massiliensis_AP10.RAST.CDS.506.
- ATP + Dephospho-CoA => ADP + CoA + H+ in the cytosol. Dephospho Coenzyme A Kinase (EC 2.7.1.24), encoded by Streptomyces_massiliensis_AP10.RAST.CDS.3163.
- D-4-Phosphopantothenate + CTP + L-cysteine => N-((R)-4-Phosphopantothenoyl)-L-cysteine + CMP + H+ + Diphosphate in the cytosol. (R)-4-Phosphopantothenate:L-Cysteine Ligase Ec:6.3.2.5, encoded by Streptomyces_massiliensis_AP10.RAST.CDS.5015.

Subsystem: CoA synthesis